Organism: Caldibacillus thermoamylovorans. Proteins placed by automatic annotation (unreviewed entries).

Sub-pathway: FMN from riboflavin (ATP route)
Step 1 of 1: riboflavin kinase (EC 2.7.1.26); FAD synthase (EC 2.7.7.2). Genes: ribC (BT1A1_1609, A0A090IYF3)
  riboflavin + ATP = FMN + ADP + H(+) [RHEA:14357]
  FMN + ATP + H(+) = FAD + diphosphate [RHEA:17237]

Pathway: FMN biosynthesis (cofactor biosynthesis) in Caldibacillus thermoamylovorans.
